One subsystem of Photobacterium_phosphoreum_A12_bc58_testmultiplegenomes (TheMEMOLab/SalmonMicrobialGenomeAtlas_SMGA), a genome-scale metabolic model of Photobacterium phosphoreum: 7 reactions and 17 genes.
The model file names no subsystems; reactions are grouped by the subsystem or pathway that their identifiers have in BiGG, VMH, KEGG or MetaCyc, so a group may be only a fragment of its pathway.

reaction | equation | compartment | EC | gene rule | PMID
Hydrogen Coenzyme F420 oxidoreductase | Hydrogen + coF240 ⇌ coF240h | cytosol | 1.12.98.1 | Photobacterium_phosphoreum_A12_bc58__testmultiplegenomes.RAST.CDS.4633 or Photobacterium_phosphoreum_A12_bc58__testmultiplegenomes.RAST.CDS.837 or Photobacterium_phosphoreum_A12_bc58__testmultiplegenomes.RAST.CDS.835 or Photobacterium_phosphoreum_A12_bc58__testmultiplegenomes.RAST.CDS.836 or Photobacterium_phosphoreum_A12_bc58__testmultiplegenomes.RAST.CDS.2864 | -
S Formylglutathione hydrolase | H2O + S-Formylglutathione ⇌ H+ + Reduced glutathione + Formate | cytosol | 3.1.2.12 | Photobacterium_phosphoreum_A12_bc58__testmultiplegenomes.RAST.CDS.1352 or Photobacterium_phosphoreum_A12_bc58__testmultiplegenomes.RAST.CDS.1351 | -
S hydroxymethylglutathione synthase | Reduced glutathione + Formaldehyde ⇌ Hydroxymethylglutathione | cytosol | 4.4.1.22 | Photobacterium_phosphoreum_A12_bc58__testmultiplegenomes.RAST.CDS.2714 or Photobacterium_phosphoreum_A12_bc58__testmultiplegenomes.RAST.CDS.2712 | -
S hydroxymethylglutathione dehydrogenase | NAD+ + Hydroxymethylglutathione ⇌ H+ + NADH + S-Formylglutathione | cytosol | 1.-.-.-, 1.1.1.284 | Photobacterium_phosphoreum_A12_bc58__testmultiplegenomes.RAST.CDS.2715 or Photobacterium_phosphoreum_A12_bc58__testmultiplegenomes.RAST.CDS.1353 | -
ATP D fructose 6 phosphate 1 phosphotransferase | ATP + D-Fructose 6-phosphate → H+ + ADP + D-Fructose 1,6-bisphosphate | cytosol | 2.7.1.11 | Photobacterium_phosphoreum_A12_bc58__testmultiplegenomes.RAST.CDS.414 or Photobacterium_phosphoreum_A12_bc58__testmultiplegenomes.RAST.CDS.415 | -
D Fructose 1 6 bisphosphate 1 phosphohydrolase | H2O + D-Fructose 1,6-bisphosphate → Phosphate + D-Fructose 6-phosphate | cytosol | 3.1.3.11 | Photobacterium_phosphoreum_A12_bc58__testmultiplegenomes.RAST.CDS.955 or Photobacterium_phosphoreum_A12_bc58__testmultiplegenomes.RAST.CDS.408 | -
D fructose 1 6 bisphosphate D glyceraldehyde 3 phosphate lyase glycerone phosphate forming | D-Fructose 1,6-bisphosphate ⇌ Dihydroxyacetone phosphate + Glyceraldehyde 3-phosphate | cytosol | 4.1.2.13 | Photobacterium_phosphoreum_A12_bc58__testmultiplegenomes.RAST.CDS.99 or Photobacterium_phosphoreum_A12_bc58__testmultiplegenomes.RAST.CDS.2199 | -

Subsystem: Methane metabolism